Pathway: Peroxisome - Shewanella decolorationis
KEGG pathway sdeo04146
Organism: Shewanella decolorationis (Prokaryotes > Bacteria > other Gammaproteobacteria > Shewanella)
The steps and any description are KEGG's general ones. This genome's genes are matched to them by orthology.
Class: Cellular Processes > Transport and catabolism

[Genes]
* D0436_00605: long-chain fatty acid--CoA ligase [K01897; EC 6.2.1.3]
* D0436_02735: AMP-binding protein [K01897; EC 6.2.1.3]
* fadD (D0436_12695): long-chain-fatty-acid--CoA ligase FadD [K01897; EC 6.2.1.3]
* D0436_17540: long-chain fatty acid--CoA ligase [K01897; EC 6.2.1.3]
* D0436_02065: alanine--glyoxylate aminotransferase family protein [K00830; EC 2.6.1.44, 2.6.1.45, 2.6.1.51]
* D0436_11655: NADP-dependent isocitrate dehydrogenase [K00031; EC 1.1.1.42]
* D0436_09325: hydroxymethylglutaryl-CoA lyase [K01640; EC 4.1.3.4]
* katB (D0436_05985): catalase KatB [K03781; EC 1.11.1.6]
* D0436_14365: catalase family peroxidase [K03781; EC 1.11.1.6]
* sodB (D0436_09105): superoxide dismutase [Fe] [K04564; EC 1.15.1.1]
